# Novobiocin biosynthesis - Kushneria phosphatilytica
KEGG pathway kuy00401
Organism: Kushneria phosphatilytica (Prokaryotes > Bacteria > other Gammaproteobacteria > Kushneria)
Projected from a reference pathway through KEGG orthologs, so not all of it need apply to this organism.
Class: Metabolism > Biosynthesis of other secondary metabolites

Reactions:
- L-Tyrosine <=> 3-(4-Hydroxyphenyl)pyruvate. L-Tyrosine + 2-Oxoglutarate <=> 3-(4-Hydroxyphenyl)pyruvate + L-Glutamate (R00734, EC 2.6.1.1, 2.6.1.9). Catalysed by aspartate aminotransferase: FY550_06530; histidinol-phosphate aminotransferase: FY550_00530, FY550_14835.
- Prephenate => 3-(4-Hydroxyphenyl)pyruvate. Prephenate + NAD+ <=> 3-(4-Hydroxyphenyl)pyruvate + CO2 + NADH + H+ (R01728, EC 1.3.1.12). Catalysed by cyclohexadieny/prephenate dehydrogenase / 3-phosphoshikimate 1-carboxyvinyltransferase: FY550_09790.
